Regulon: Cagra.7865s0024 targets
Species: Capsella grandiflora
Database: PlantRegMap
Method: promoter scan with the factor's binding motif, no further support

Genes with the motif in their promoter (34):
Cagra.1189s0007, Cagra.4849s0012, Cagra.0248s0038, Cagra.0684s0014, Cagra.0578s0027, Cagra.0248s0039, Cagra.1131s0016, Cagra.0917s0053, Cagra.0495s0023, Cagra.8942s0003, Cagra.4538s0006, Cagra.1226s0045, Cagra.20893s0007, Cagra.6372s0008, Cagra.1232s0017, Cagra.17103s0001, Cagra.5070s0009, Cagra.5414s0028, Cagra.0218s0002, Cagra.14711s0002, Cagra.0684s0024, Cagra.0114s0067, Cagra.23916s0005, Cagra.20893s0008, Cagra.1725s0004,
Cagra.0909s0016, Cagra.0430s0018, Cagra.30350s0001, Cagra.1365s0063, Cagra.6845s0009, Cagra.4686s0012, Cagra.1195s0017, Cagra.1131s0015, Cagra.1226s0046
